Biosynthesis of various plant secondary metabolites - Paracoccus denitrificans
KEGG pathway pde00999
Organism: Paracoccus denitrificans (Prokaryotes > Bacteria > Alphaproteobacteria > Paracoccus)
The steps and any description are KEGG's general ones. This genome's genes are matched to them by orthology.
Class: Metabolism > Biosynthesis of other secondary metabolites

## Reactions
  L-Methionine => S-Adenosyl-L-methionine. Orthophosphate + Diphosphate + S-Adenosyl-L-methionine <=> ATP + L-Methionine + H2O (R00177, EC 2.5.1.6). Catalysed by S-adenosylmethionine synthetase: Pden_1873.
  3-Dehydroshikimate => 3,5-Dehydroshikimate. 3-Dehydroshikimate + NADP+ <=> 3,5-Dehydroshikimate + NADPH + H+ (R12885, EC 1.1.1.25). Catalysed by shikimate dehydrogenase: Pden_2813.
